EMBL GEMs Roseovarius nubinhibens ISM: genome-scale metabolic model of Roseovarius nubinhibens ISM
Built automatically with CarveMe from the RefSeq genome (Machado et al. 2018, PMID 30192979).

The model has 1575 reactions, 1143 metabolites and 776 genes. Metabolites by compartment: cytosol 821, periplasm 187, extracellular space 135.
The model file names no subsystems; reactions are grouped by the subsystem or pathway that their identifiers have in BiGG, VMH, KEGG or MetaCyc, so a group may be only a fragment of its pathway.

Subsystems (reactions, genes):
- Exchange and demand reactions: 138, 0
- Cofactor and Prosthetic Group Biosynthesis: 136, 102
- Cell Envelope Biosynthesis: 123, 47
- Transport, Inner Membrane: 112, 78
- Glycerophospholipid metabolism: 111, 15
- Nucleotide Salvage Pathway: 77, 40
- Transport, Outer Membrane Porin: 69, 4
- Alternate Carbon Metabolism: 66, 62
- Membrane Lipid Metabolism: 59, 41
- Transport: 54, 57
- Arginine and proline metabolism: 38, 36
- Inorganic Ion Transport and Metabolism: 28, 25
- Transport, extracellular: 22, 10
- Purine and Pyrimidine Biosynthesis: 22, 24
- Tyrosine, Tryptophan, and Phenylalanine Metabolism: 20, 24
- Oxidative Phosphorylation: 19, 21
- Glycolysis / Gluconeogenesis: 19, 19
- Valine, leucine, and isoleucine metabolism: 18, 17
- Lysine metabolism: 16, 10
- Methionine Metabolism: 16, 14
- Reactions with no subsystem: 16, 10
- Transport, Outer Membrane: 15, 6
- Histidine metabolism: 15, 19
- Lipopolysaccharide Biosynthesis / Recycling: 15, 13
- Murein Recycling: 14, 16
- PHAs Metabolism: 14, 1
- Threonine and Lysine Metabolism: 13, 18
- Folate Metabolism: 13, 14
- Murein Biosynthesis: 12, 10
- Cysteine Metabolism: 12, 17
- Aromatic Compound degradation: 11, 5
- Amino acids and related molecules: 11, 9
- Pentose phosphate pathway: 11, 9
- Pyruvate metabolism: 10, 12
- Citric Acid Cycle: 10, 9
- Glycine and Serine Metabolism: 10, 10
- Nitrogen metabolism: 9, 9
- Carbohydrates and related molecules: 8, 3
- 4 hydroxyphenylacetate catabolism: 7, 3
- Nucleotides and nucleic acids: 7, 4
- Aromatic Compounds Degradation, B Ketoadipate pathway: 6, 7
- Lipids: 6, 4
- Vitamins and Cofactor Biosynthesis: 6, 4
- Alanine and Aspartate Metabolism: 5, 10
- Polyprenyl Metabolism: 5, 2
- Nucleotides: 4, 2
- Sulfur metabolism: 4, 2
- Central Metabolism: 4, 5
- Glyoxylate and dicarboxylate metabolism: 4, 8
- Glycine, serine, alanine, and threonine metabolism: 4, 4
- Methylglyoxal Metabolism: 4, 3
- Anaplerotic Reactions: 4, 6
- NAD Metabolism: 4, 4
- Glycolysis: 3, 1
- Fatty Acid Degradation: 3, 5
- Riboflavin metabolism: 3, 4
- Butanoate metabolism: 3, 2
- Lysine biosynthesis: 3, 2
- Nucleotide Metabolism: 3, 3
- TCA cycle: 3, 5
- Redox Metabolism: 3, 3
- Other Amino Acid Metabolism: 3, 6
- Purine metabolism: 3, 1
- Pyrimidine catabolism: 3, 3
- Valine, leucine and isoleucine degradation: 3, 2
- Fatty acid activation: 3, 4
- Fructose and mannose metabolism: 3, 2
- Glutamate metabolism: 3, 10
- Glyoxylate Metabolism: 3, 3
- Energy Metabolism: 3, 2
- Fatty acid synthesis: 3, 2
- Propanoate metabolism: 2, 3
- Amino Acid Metabolism: 2, 3
- Glycerolipid metabolism: 2, 3
- 1 2 Propanediol Catabolism: 2, 1
- Glycine, serine and threonine metabolism: 2, 1
- Alternate Carbon and Nitrogen source, Amines and Polyamines Metabolism: 2, 2
- Glycerolipid Synthesis: 2, 1
- Folate biosynthesis: 2, 1
- Phosphate and sulfur: 2, 0
- Galactose metabolism: 2, 0
- Biomass and maintenance functions: 2, 2
- Gluconeogenesis: 2, 3
- Fatty Acid Metabolism: 2, 0
- Respiration: 2, 2
- Pyrimidine metabolism: 2, 1
- Benzoate degradation: 1, 2
- Urea cycle and metabolism of amino groups: 1, 1
- Carbohydrate Metabolism: 1, 0
- Coenzymes and prosthetic groups: 1, 1
- Purine metabolism (De novo): 1, 2
- IMP Biosynthesis: 1, 2
- Stickland Reaction: 1, 1
- Transport, ABC system: 1, 0
- Methane metabolism: 1, 2
- Membrane bioenergetics: 1, 0
- One carbon pool by folate: 1, 5
- Membrane Metabolism: 1, 0
- Putative Transporters: 1, 0
- Calvin cycle/Pentose phosphate pathway: 1, 1
- Tyrosine metabolism: 1, 1
- Terpenoid backbone biosynthesis: 1, 1
- Fatty acid elongation: 1, 2
- Photosynthesis: 1, 1
- Inositol phosphate metabolism: 1, 0
- Inositol Metabolism: 1, 1
- Other: 1, 0
- Glutathione metabolism: 1, 2
- Photorespiration/Glyoxylate Degredation: 1, 1
- Vitamin B6 metabolism: 1, 1
- Pyridoxine Metabolism: 1, 1
- Pentose and glucuronate interconversions: 1, 0
- Secondary transporters: 1, 0
- Cofactor Metabolism: 1, 0
- Alanine, aspartate and glutamate metabolism: 1, 2
- Oxidoreduction of electron transfer metabolites: 1, 1
- SUCC transport: 1, 1
- Cofactor and Prosthetic Group Metabolism: 1, 3
- ATP-driven transport: 1, 5
- Tryptophan metabolism: 1, 3
- UREA CYCLE: 1, 0

Biomass reaction Biomass reaction: 0.000215957 10-Formyltetrahydrofolate + 0.497466 L-Alanine + 0.000215957 S-Adenosyl-L-methionine + 0.286451 L-Arginine + 0.233442 L-Asparagine + 0.233442 L-Aspartate + 52.4155 ATP + 0.00504062 Calcium + 0.00504062 Chloride + 0.000557809 Coenzyme A + 9.68419e-05 Co2+ + 0.129292 CTP + 0.000686609 Cu2+ + 0.0886878 L-Cysteine + 0.0253397 DATP + 0.0261638 DCTP + 0.0261638 DGTP + 0.0253397 DTTP + 0.000215957 Flavin adenine dinucleotide oxidized + 0.00650293 Fe2+ + 0.00756142 Fe3+ + 0.254849 L-Glutamine + 0.254849 L-Glutamate + 0.59329 Glycine + 0.208303 GTP + 47.0666 H2O + 0.0917461 L-Histidine + 0.281354 L-Isoleucine + 0.189029 Potassium + 0.436303 L-Leucine + 0.332324 L-Lysine + 0.148832 L-Methionine + 0.00840103 Magnesium + 0.000215957 5,10-Methylenetetrahydrofolate + 0.000669178 Mn2+ + 9.68419e-05 Menaquinol 8 + 0.00177318 Nicotinamide adenine dinucleotide + 0.000432883 Nicotinamide adenine dinucleotide phosphate + 0.179414 L-Phenylalanine + 0.214074 L-Proline + 0.000215957 Pyridoxal 5'-phosphate + 0.000215957 Riboflavin + 0.208977 L-Serine + 0.004201 Sulfate + 0.000215957 5,6,7,8-Tetrahydrofolate + 0.000215957 Thiamine diphosphate + 0.245675 L-Threonine + 0.0550478 L-Tryptophan + 0.133541 L-Tyrosine + 0.0968419 Undecaprenyl-diphospho-N-acetylmuramoyl-(N-acetylglucosamine)-L-ala-D-glu-meso-2,6-diaminopimeloyl-D-ala-D-ala + 0.139553 UTP + 0.409798 L-Valine + 0.000330231 Zinc => 52.2462 ADP + 52.2462 H+ + 52.242 Phosphate + 0.749462 Diphosphate